Organism: Aliivibrio wodanis. Proteins placed by automatic annotation (unreviewed entries).

Member: glycerol-3-phosphate dehydrogenase [NAD(P)(+)] (EC 1.1.1.94); glycerol-3-phosphate dehydrogenase (NAD(+)) (EC 1.1.1.8). Genes: gpsA (AWOD_I_0253, A0A090IM75)
  sn-glycerol 3-phosphate + NAD(+) = dihydroxyacetone phosphate + NADH + H(+) [RHEA:11092]
  sn-glycerol 3-phosphate + NADP(+) = dihydroxyacetone phosphate + NADPH + H(+) [RHEA:11096]

Pathway: glycerophospholipid metabolism (membrane lipid metabolism) in Aliivibrio wodanis.
